Non-phosphorylated Entner-Doudoroff pathway in Salarchaeum japonicum JCM 16327

Genome GCF_020614395.1 (Euryarchaeota); 3 of 11 orthologous groups present.

- Gdh, Glucose 1-dehydrogenase (COG1063; EC 1.1.1.47): LI334_RS00465 (WP_227261204.1, 345 aa)
- Gld, Glucose 1-dehydrogenase (COG2303; EC 1.1.5.9): LI334_RS07160 (WP_227259709.1, 548 aa)
- Gad, Gluconate dehydratase (COG4948; EC 4.2.1.39): LI334_RS03440 (WP_227261778.1, 347 aa), LI334_RS06850 (WP_227259650.1, 335 aa), LI334_RS10950 (WP_227260865.1, 403 aa), LI334_RS10955 (WP_227260866.1, 368 aa)
Not found in this genome: Gnl (COG3386), GntK (COG3265), GntF (COG1070), CutA (COG1529), CutB (COG1319), CutC (COG2080), GckA (COG2379), GarK (COG1929)
